Flowering under drought stress

Organism: Zea mays
Source: Plant Reactome R-ZMA-9928785

Inferred computationally, by protein orthology, from the curated rice pathway; names of forms and residue numbers follow that pathway's proteins.

Part of: Responses to stimuli: abiotic stimuli and stresses
Child pathways:
- Severe drought
- Mild drought

Participating genes (sub-pathways included) (37): DLF1, LOC100037785, LOC100127524, LOC100279630, LOC100280716, LOC100281433, LOC100283140, LOC100283578, LOC100284582, LOC100285226, LOC100381811, LOC100383534, LOC100383702, LOC100526751, LOC103630574, LOC103633683, LOC103636447, LOC103637889, LOC103641424, LOC103643291, LOC103643497, LOC103644240, LOC103647963, LOC103648678, LOC103651094, LOC103654284, LOC109940164, LOC542194, ZCN3, ZCN6, Zm00001d023336, Zm00001d044406, conz1, gigz1A, gigz1B, id1, mads1